# Ubiquinone and other terpenoid-quinone biosynthesis - Rhizobium johnstonii
KEGG pathway rle00130
Organism: Rhizobium johnstonii (Prokaryotes > Bacteria > Alphaproteobacteria > Rhizobium)
The steps and any description are KEGG's general ones. This genome's genes are matched to them by orthology.
Class: Metabolism > Metabolism of cofactors and vitamins

[Ubiquinone biosynthesis, prokaryotes, chorismate (+ polyprenyl-PP) => ubiquinol (module M00117, partly present)]
Step 1: Chorismate <=> 4-Hydroxybenzoate. Reaction R01302. No gene is listed for this step.
Step 2: 4-Hydroxybenzoate + all-trans-Polyprenyl diphosphate => 4-Hydroxy-3-polyprenylbenzoate. all-trans-Polyprenyl diphosphate + 4-Hydroxybenzoate <=> 4-Hydroxy-3-polyprenylbenzoate + Diphosphate (R05000, EC 2.5.1.39). Catalysed by 4-hydroxybenzoate polyprenyltransferase: ubiA (RL2990), RL0956.
Step 3: 4-Hydroxy-3-polyprenylbenzoate => 2-Polyprenylphenol. 2-Polyprenylphenol + CO2 <=> 4-Hydroxy-3-polyprenylbenzoate (R04985, EC 4.1.1.98). Catalysed by flavin prenyltransferase: RL4462.
Step 4: 2-Polyprenylphenol => 2-Polyprenyl-6-hydroxyphenol. Reaction R08768. No gene is listed for this step.
Step 5: 2-Polyprenyl-6-hydroxyphenol => 2-Polyprenyl-6-methoxyphenol. 2-Polyprenyl-6-hydroxyphenol + S-Adenosyl-L-methionine <=> 2-Polyprenyl-6-methoxyphenol + S-Adenosyl-L-homocysteine (R08769, EC 2.1.1.222). Catalysed by 2-polyprenyl-6-hydroxyphenyl methylase / 3-demethylubiquinone-9 3-methyltransferase: ubiG (RL4286).
Step 6: 2-Polyprenyl-6-methoxyphenol => 2-Methoxy-6-all-trans-polyprenyl-1,4-benzoquinol. 2-Polyprenyl-6-methoxyphenol + Oxygen <=> 2-Methoxy-6-all-trans-polyprenyl-1,4-benzoquinol + H2O (R12658, EC 1.14.13.-). Catalysed by 2-octaprenyl-6-methoxyphenol hydroxylase: ubiF (RL2292), ubiF (RL4568).
Step 7: 2-Methoxy-6-all-trans-polyprenyl-1,4-benzoquinol => 5-Methoxy-2-methyl-3-(all-trans-polyprenyl)benzene-1,4-diol. S-Adenosyl-L-methionine + 2-Methoxy-6-all-trans-polyprenyl-1,4-benzoquinol <=> S-Adenosyl-L-homocysteine + 5-Methoxy-2-methyl-3-(all-trans-polyprenyl)benzene-1,4-diol (R09737, EC 2.1.1.201). Catalysed by demethylmenaquinone methyltransferase / 2-methoxy-6-polyprenyl-1,4-benzoquinol methylase: ubiE (RL0371).
Step 8: 5-Methoxy-2-methyl-3-(all-trans-polyprenyl)benzene-1,4-diol => 3-Demethylubiquinol. Reaction R12067. No gene is listed for this step.
Step 9: 3-Demethylubiquinol => Ubiquinol. S-Adenosyl-L-methionine + 3-Demethylubiquinol <=> S-Adenosyl-L-homocysteine + Ubiquinol (R12657, EC 2.1.1.64). Catalysed by 2-polyprenyl-6-hydroxyphenyl methylase / 3-demethylubiquinone-9 3-methyltransferase: ubiG.

[Further reactions]
* Demethylmenaquinol => Menaquinol. Demethylmenaquinol + S-Adenosyl-L-methionine <=> Menaquinol + S-Adenosyl-L-homocysteine (R09736, EC 2.1.1.163). Catalysed by demethylmenaquinone methyltransferase / 2-methoxy-6-polyprenyl-1,4-benzoquinol methylase: ubiE.
* Phylloquinone => Phylloquinol. Phylloquinone + NADH + H+ <=> Phylloquinol + NAD+ (R03816, EC 1.6.5.2). Catalysed by NAD(P)H dehydrogenase (quinone): RL2909; NAD(P)H dehydrogenase (quinone): wrbA (RL1951); NAD(P)H dehydrogenase (quinone): RL3221.
* Menaquinone => Menaquinol. Menaquinone + H+ + NADH <=> Menaquinol + NAD+ (R02964, EC 1.6.5.2). Catalysed by NAD(P)H dehydrogenase (quinone): RL2909; NAD(P)H dehydrogenase (quinone): wrbA; NAD(P)H dehydrogenase (quinone): RL3221.
* 3-(4-Hydroxyphenyl)pyruvate => Homogentisate. 3-(4-Hydroxyphenyl)pyruvate + Oxygen <=> Homogentisate + CO2 (R02521, EC 1.13.11.27). Catalysed by 4-hydroxyphenylpyruvate dioxygenase: RL1863.
* 2-Polyprenyl-6-methoxyphenol + Oxygen <=> 2-Polyprenyl-6-methoxy-1,4-benzoquinone + H2O (R08773, EC 1.14.13.-). Catalysed by 2-octaprenyl-6-methoxyphenol hydroxylase: ubiF.
* 2-Polyprenyl-6-methoxy-1,4-benzoquinone + S-Adenosyl-L-methionine <=> 2-Polyprenyl-3-methyl-6-methoxy-1,4-benzoquinone + S-Adenosyl-L-homocysteine (R08774). Catalysed by demethylmenaquinone methyltransferase / 2-methoxy-6-polyprenyl-1,4-benzoquinol methylase: ubiE.
